A KEGG organism pathway
Organism: Serpentinimonas raichei (Prokaryotes > Bacteria > Betaproteobacteria > Serpentinimonas)
Genes are placed on KEGG's reference pathway by orthology. The organism may not use every step.

Reactions:
- D-Glucose 1-phosphate => dTDP-glucose. dTTP + D-Glucose 1-phosphate <=> Diphosphate + dTDP-glucose (R02328, EC 2.7.7.24). Catalysed by glucose-1-phosphate thymidylyltransferase: SRAA_0258.
- dTDP-glucose => dTDP-4-oxo-6-deoxy-D-glucose. dTDP-glucose <=> dTDP-4-oxo-6-deoxy-D-glucose + H2O (R06513, EC 4.2.1.46). Catalysed by dTDP-glucose 4,6-dehydratase: SRAA_0256.

This pathway is Acarbose and validamycin biosynthesis - Serpentinimonas raichei.
KEGG pathway cbaa00525
Class: Metabolism > Biosynthesis of other secondary metabolites
